Pyruvate metabolism in Mizugakiibacter sediminis skMP5
Subsystem of EMBL GEMs Mizugakiibacter sediminis skMP5, a genome-scale metabolic model of Mizugakiibacter sediminis skMP5. It holds 6 reactions and 10 genes.
The model file names no subsystems; reactions are grouped by the subsystem or pathway that their identifiers have in BiGG, VMH, KEGG or MetaCyc, so a group may be only a fragment of its pathway.

1. Acetate kinase, EC 2.7.2.15
   Acetate + ATP <=> Acetyl phosphate + ADP  (cytosol)
   Genes: WP_062537509.1

2. Acetyl-CoA synthetase, EC 6.2.1.1
   Acetate + ATP + CoA => Acetyl-CoA + AMP + Diphosphate  (cytosol)
   Genes: WP_062535588.1 or WP_062535701.1 or WP_062537514.1

3. Alcohol dehydrogenase (ethanol), EC 1.1.1.71
   Ethanol + NAD+ <=> Acetaldehyde + H+ + NADH  (cytosol)
   Genes: WP_062536605.1 or WP_062537201.1 or WP_062538090.1

4. Aldose reductase (acetol)
   Acetol + H+ + NADPH => (S)-Propane-1,2-diol + NADP+  (cytosol)

5. Sodium transport out via ABC system, EC 3.6.3.15, 3.6.3.7
   ATP [cytosol] + H2O [cytosol] + Sodium [cytosol] => ADP [cytosol] + H+ [cytosol] + Phosphate [cytosol] + Sodium [extracellular space]
   Genes: WP_062534298.1 and WP_062534300.1

6. Oxaloacetate decarboxylase, EC 4.1.1.3
   H+ + Oxaloacetate => CO2 + Pyruvate  (cytosol)
   Genes: WP_062535471.1